Chlorocyclohexane and chlorobenzene degradation - Aeropyrum camini
KEGG pathway acj00361
Organism: Aeropyrum camini (Prokaryotes > Archaea > Thermoproteota > Aeropyrum)
Derived from the reference map by orthology, which does not show that the pathway is active here.
Only part of this genome's gene assignments is listed here.
Class: Metabolism > Xenobiotics biodegradation and metabolism

## Reactions
* 4-Chlorocatechol => 5-Chloro-2-hydroxymuconic semialdehyde. 4-Chlorocatechol + Oxygen <=> 5-Chloro-2-hydroxymuconic semialdehyde (R05406, EC 1.13.11.2). Catalysed by catechol 2,3-dioxygenase: ACAM_1586.
